Organism: Amniculicola lignicola CBS 123094. Proteins placed by automatic annotation (unreviewed entries).

Other members. Genes: P154DRAFT_524175 (A0A6A5WDP5)

Pathway: glycerol degradation via glycerol kinase pathway (polyol metabolism) in Amniculicola lignicola CBS 123094.
